Organism: Fusobacterium polymorphum. Proteins placed by automatic annotation (unreviewed entries).

Sub-pathway: dimethylallyl diphosphate from (2E)-4-hydroxy-3-methylbutenyl diphosphate
Step 1 of 1: 4-hydroxy-3-methylbut-2-enyl diphosphate reductase (EC 1.17.7.4). Genes: ispH (CBG50_12095, A0A1Z3CJW2)
  isopentenyl diphosphate + 2 oxidized [2Fe-2S]-[ferredoxin] + H2O = (2E)-4-hydroxy-3-methylbut-2-enyl diphosphate + 2 reduced [2Fe-2S]-[ferredoxin] + 2 H(+) [RHEA:24488]
  dimethylallyl diphosphate + 2 oxidized [2Fe-2S]-[ferredoxin] + H2O = (2E)-4-hydroxy-3-methylbut-2-enyl diphosphate + 2 reduced [2Fe-2S]-[ferredoxin] + 2 H(+) [RHEA:24825]

Pathway: dimethylallyl diphosphate biosynthesis (isoprenoid biosynthesis) in Fusobacterium polymorphum.
